One subsystem of EMBL GEMs Methylacidiphilum infernorum V4, a genome-scale metabolic model of Methylacidiphilum infernorum V4: 17 reactions and 13 genes.
The model file names no subsystems; reactions are grouped by the subsystem or pathway that their identifiers have in BiGG, VMH, KEGG or MetaCyc, so a group may be only a fragment of its pathway.

1. Hydrogenase (ubiquinone-8: 2 protons)
   2 H+ [cytosol] + H2 [cytosol] + Ubiquinone-8 [cytosol] => Ubiquinol-8 [cytosol] + 2 H+ [extracellular space]
   Genes: WP_012463655.1 and WP_012463656.1 and WP_048810203.1

2. Hydrogenase (ubiquinone-8: 2 protons) (periplasm)
   2 H+ [cytosol] + H2 [cytosol] + Ubiquinone-8 [cytosol] => Ubiquinol-8 [cytosol] + 2 H+ [periplasm]
   Genes: WP_012463655.1 and WP_012463656.1 and WP_048810203.1

3. NADH dehydrogenase (ubiquinone-8 )
   H+ + Nicotinamide adenine dinucleotide - reduced + Ubiquinone-8 => Nicotinamide adenine dinucleotide + Ubiquinol-8  (cytosol)
   Genes: WP_012463944.1

4. NAD transhydrogenase, EC 1.6.1.3
   Nicotinamide adenine dinucleotide + Nicotinamide adenine dinucleotide phosphate - reduced => Nicotinamide adenine dinucleotide - reduced + Nicotinamide adenine dinucleotide phosphate  (cytosol)
   Genes: WP_012463818.1 and WP_012463820.1

5. Nitrite Reductase (NADH), EC 1.7.1.4
   5 H+ + 3 Nicotinamide adenine dinucleotide - reduced + Nitrite => 2 H2O + 3 Nicotinamide adenine dinucleotide + Ammonium  (cytosol)
   Genes: WP_012463429.1 and WP_012463430.1

6. QRr
   H+ + Nicotinamide adenine dinucleotide phosphate - reduced + Ubiquinone => Nicotinamide adenine dinucleotide phosphate + Ubiquinol  (cytosol)
   Genes: WP_012464157.1

7. NAD(P) transhydrogenase, EC 1.6.1.1
   Nicotinamide adenine dinucleotide - reduced [cytosol] + Nicotinamide adenine dinucleotide phosphate [cytosol] + 2 H+ [extracellular space] => 2 H+ [cytosol] + Nicotinamide adenine dinucleotide [cytosol] + Nicotinamide adenine dinucleotide phosphate - reduced [cytosol]
   Genes: WP_012463818.1 and WP_012463820.1

8. NAD(P) transhydrogenase (periplasm), EC 1.6.1.1
   Nicotinamide adenine dinucleotide - reduced [cytosol] + Nicotinamide adenine dinucleotide phosphate [cytosol] + 2 H+ [periplasm] => 2 H+ [cytosol] + Nicotinamide adenine dinucleotide [cytosol] + Nicotinamide adenine dinucleotide phosphate - reduced [cytosol]
   Genes: WP_012463818.1 and WP_012463820.1

9. Thioredoxin reductase (NADPH), EC 1.8.1.9
   H+ + Nicotinamide adenine dinucleotide phosphate - reduced + Oxidized thioredoxin => Nicotinamide adenine dinucleotide phosphate + Reduced thioredoxin  (cytosol)
   Genes: WP_048810161.1 or (WP_012462530.1 and WP_048810161.1) or (WP_012463478.1 and WP_048810161.1)

10. Dimethyl sulfoxide reductase (Demethylmenaquinol 8)
   2-Demethylmenaquinol 8 [cytosol] + Dimethyl sulfoxide [extracellular space] => 2-Demethylmenaquinone 8 [cytosol] + Dimethyl sulfide [extracellular space] + H2O [extracellular space]

11. Hydrogenase (Demethylmenaquinone-8: 2 protons), EC 1.18.99.1
   2-Demethylmenaquinone 8 [cytosol] + 2 H+ [cytosol] + H2 [cytosol] => 2-Demethylmenaquinol 8 [cytosol] + 2 H+ [extracellular space]
   Genes: WP_012463655.1 and WP_012463656.1 and WP_048810203.1

12. Hydrogenase (Demethylmenaquinone-8: 2 protons) (periplasm), EC 1.18.99.1
   2-Demethylmenaquinone 8 [cytosol] + 2 H+ [cytosol] + H2 [cytosol] => 2-Demethylmenaquinol 8 [cytosol] + 2 H+ [periplasm]
   Genes: WP_012463655.1 and WP_012463656.1 and WP_048810203.1

13. NADH dehydrogenase (demethylmenaquinone-8 & 0 protons)
   2-Demethylmenaquinone 8 + H+ + Nicotinamide adenine dinucleotide - reduced => 2-Demethylmenaquinol 8 + Nicotinamide adenine dinucleotide  (cytosol)
   Genes: WP_012463944.1

14. Hydrogenase (menaquinone8: 2 protons) (periplasm)
   2 H+ [cytosol] + H2 [cytosol] + Menaquinone 8 [cytosol] => Menaquinol 8 [cytosol] + 2 H+ [periplasm]
   Genes: WP_012463655.1 and WP_012463656.1 and WP_048810203.1

15. Trithionate Reductase
   Menaquinol 8 [cytosol] + Trithionate [periplasm] => 4 H+ [cytosol] + Menaquinone 8 [cytosol] + Sulfite [periplasm] + Thiosulfate [periplasm]

16. NADH dehydrogenase (menaquinone-8 & 0 protons)
   H+ + Menaquinone 8 + Nicotinamide adenine dinucleotide - reduced => Menaquinol 8 + Nicotinamide adenine dinucleotide  (cytosol)
   Genes: WP_012463640.1 or WP_012463944.1

17. NADPH Quinone Reductase (Menaquinone-8)
   H+ + Menaquinone 8 + Nicotinamide adenine dinucleotide phosphate - reduced => Menaquinol 8 + Nicotinamide adenine dinucleotide phosphate  (cytosol)
   Genes: WP_012463640.1

Subsystem: Oxidative Phosphorylation